L-phenylalanine biosynthesis in Gimesia panareensis

Class: Amino-acid biosynthesis. Proteins placed by automatic annotation (unreviewed entries).

Sub-pathway: phenylpyruvate from prephenate
Step 1 of 1: prephenate dehydratase (EC 4.2.1.51); chorismate mutase (EC 5.4.99.5). Genes: pheA (Enr10x_27940, A0A517Q772)
  prephenate + H(+) = 3-phenylpyruvate + CO2 + H2O [RHEA:21648]
  chorismate = prephenate [RHEA:13897]
